Organism: Polymorphum gilvum SL003B-26A1, genome GCF_000192745.1 (Alphaproteobacteria); 10 of 12 orthologous groups of one pathway present.

- CpaA, Flp/Tad pilus assembly peptidase CpaA/TadV (COG4960): SL003B_RS18490 (WP_013654395.1, 170 aa)
- CpaB, Flp/Tad pilus assembly protein CpaB/RcpC (COG3745): SL003B_RS18485 (WP_013654394.1, 258 aa)
- CpaC, Flp/Tad pilus assembly secretin CpaC/RcpA (COG4964): SL003B_RS18480 (WP_013654393.1, 470 aa), SL003B_RS18500 (WP_013654397.1, 157 aa)
- CpaE, Flp/Tad pilus assembly ATPase CpaE/TadZ, contains N-terminal REC/TadZ_N domain (COG4963): SL003B_RS18470 (WP_013654391.1, 431 aa)
- CpaF, Flp/Tad pilus assembly ATPase CpaF/TadA (COG4962): SL003B_RS01425 (WP_013651045.1, 310 aa), SL003B_RS18465 (WP_013654390.1, 469 aa), SL003B_RS22120 (WP_013650744.1, 323 aa)
- Flp, Flp/Tad pilus pilin protein Flp (COG3847): SL003B_RS02320 (WP_013651222.1, 71 aa), SL003B_RS18495 (WP_013654396.1, 60 aa)
- TadB, Flp/Tad pilus assembly platform protein TadB (COG4965): SL003B_RS18460 (WP_013654389.1, 339 aa)
- TadC, Flp/Tad pilus assembly platform protein TadC (COG2064): SL003B_RS18455 (WP_013654388.1, 325 aa)
- TadD, Flp/Tad pilus assembly pilotin TadD, contains TPR repeats (COG5010): SL003B_RS18450 (WP_013654387.1, 258 aa)
- TadE, Flp/Tad pilus assembly protein TadE/TadG (TadG includes C-terminal von Willebrand factor A (vWFA) domain) (COG4961): SL003B_RS18505 (WP_013654398.1, 196 aa), SL003B_RS18510 (WP_013654399.1, 167 aa)
Not found in this genome: RcpB (COG6008), TadF (COG6007)

Pathway or system: Flp/Tad pili.
